Tetrahydrofolate interconversion in Alginatibacterium sediminis

Class: One-carbon metabolism. Proteins placed by automatic annotation (unreviewed entries).

Member: glycine hydroxymethyltransferase (EC 2.1.2.1). Genes: glyA (DBZ36_09155, A0A420ED18)
  (6R)-5,10-methylene-5,6,7,8-tetrahydrofolate + glycine + H2O = (6S)-5,6,7,8-tetrahydrofolate + L-serine [RHEA:15481]
Member: methylenetetrahydrofolate reductase (NADH) (EC 1.5.1.54); methylenetetrahydrofolate reductase [NAD(P)H] (EC 1.5.1.20). Genes: DBZ36_02040 (A0A420EL57)
  (6S)-5-methyl-5,6,7,8-tetrahydrofolate + NAD(+) = (6R)-5,10-methylene-5,6,7,8-tetrahydrofolate + NADH + H(+) [RHEA:19821]
Member: methylenetetrahydrofolate dehydrogenase (NADP(+)) (EC 1.5.1.5); methenyltetrahydrofolate cyclohydrolase (EC 3.5.4.9). Genes: folD (DBZ36_11435, A0A420EB45)
  (6R)-5,10-methylene-5,6,7,8-tetrahydrofolate + NADP(+) = (6R)-5,10-methenyltetrahydrofolate + NADPH [RHEA:22812]
  (6R)-5,10-methenyltetrahydrofolate + H2O = (6R)-10-formyltetrahydrofolate + H(+) [RHEA:23700]
